Lipid IV(A) biosynthesis in Prochlorococcus marinus str. NATL2A

Class: Glycolipid biosynthesis. Proteins placed by automatic annotation (unreviewed entries).

Sub-pathway: lipid IV(A) from (3R)-3-hydroxytetradecanoyl-[acyl-carrier-protein] and UDP-N-acetyl-alpha-D-glucosamine
Step 2 of 6: UDP-3-O-acyl-N-acetylglucosamine deacetylase (EC 3.5.1.108). Genes: lpxC (PMN2A_0908, Q46JC9)
  a UDP-3-O-[(3R)-3-hydroxyacyl]-N-acetyl-alpha-D-glucosamine + H2O = a UDP-3-O-[(3R)-3-hydroxyacyl]-alpha-D-glucosamine + acetate [RHEA:67816]
